Path2Models BMID000000140718: Vitamin B6 metabolism
Organism: Acidovorax citrulli (strain AAC00-1)
18 reactions and 14 genes.
The model assigns no subsystems; reactions are grouped by the KEGG pathway of their KEGG reaction, so a group may be only a fragment of its pathway. Arrows are two-way because the pipeline did not curate directions.

- H2O + pyridoxamine 5'-phosphate(1-) + dioxygen <=> NH4(+) + pyridoxal 5'-phosphate + hydrogen peroxide in the intracellular. Pyridoxamine-5'-phosphate:oxygen oxidoreductase (deaminating) (EC 1.4.3.5), encoded by Aave_2803 or MetaCyc_GI5W_2835_MONOMER.
- H2O + dioxygen + pyridoxaminium(1+) <=> NH4(+) + hydrogen peroxide + pyridoxal in the intracellular. Pyridoxamine:oxygen oxidoreductase (deaminating) (EC 1.4.3.5), encoded by Aave_2803.
- H(+) + pyridoxal 5'-phosphate + ADP <=> ATP + pyridoxal in the intracellular. ATP:pyridoxal 5'-phosphotransferase (EC 2.7.1.35), encoded by Aave_1345 or MetaCyc_GI5W_1350_MONOMER.
- dioxygen + pyridoxine <=> hydrogen peroxide + pyridoxal in the intracellular. Pyridoxine:oxygen oxidoreductase (deaminating) (EC 1.1.3.12, 1.4.3.5), encoded by Aave_2803.
- H(+) + pyridoxal + NADPH <=> pyridoxine + NADP(+) in the intracellular. Pyridoxine:NADP+ 4-oxidoreductase (EC 1.1.1.65), encoded by Aave_2803.
- H(+) + pyridoxine 5'-phosphate(2-) + ADP <=> ATP + pyridoxine in the intracellular. ATP:pyridoxine 5'-phosphotransferase (EC 2.7.1.-, 2.7.1.35), encoded by Aave_1345.
- H2O + pyridoxine 5'-phosphate(2-) <=> pyridoxine + phosphate in the intracellular. pyridoxine-5'-phosphate phosphohydrolase (EC 3.1.3.74), encoded by Aave_1345.
- pyridoxal + phosphate <=> pyridoxal 5'-phosphate + H2O in the intracellular. pyridoxal-5'-phosphate phosphohydrolase (EC 3.1.3.74), encoded by Aave_1345.
- dioxygen + pyridoxine 5'-phosphate(2-) <=> pyridoxal 5'-phosphate + hydrogen peroxide in the intracellular. Pyridoxine 5-phosphate:oxygen oxidoreductase (EC 1.4.3.5), encoded by Aave_2803 or MetaCyc_GI5W_2835_MONOMER.
- H(+) + pyridoxamine 5'-phosphate(1-) + ADP <=> ATP + pyridoxaminium(1+) in the intracellular. ATP:pyridoxal 5'-phosphotransferase (EC 2.7.1.35), encoded by Aave_1345 or MetaCyc_GI5W_1350_MONOMER.
- H2O + pyridoxamine 5'-phosphate(1-) <=> pyridoxaminium(1+) + phosphate in the intracellular. pyridoxamine-5'-phosphate phosphohydrolase (EC 3.1.3.74), encoded by Aave_1345.
- H(+) + 2 H2O + pyridoxine 5'-phosphate(2-) + phosphate <=> 3-ammonio-2-oxopropyl phosphate(1-) + 1-deoxy-D-xylulose 5-phosphate(2-) in the intracellular. pyridoxine 5'-phosphate synthase (EC 2.6.99.2), encoded by Aave_1199 or MetaCyc_GI5W_1203_MONOMER.
- 2 H(+) + (2S)-2-amino-3-oxo-4-(phosphonatooxy)butanoate <=> 3-ammonio-2-oxopropyl phosphate(1-) + CO(2) in the intracellular. R07406 (EC 1.1.1.262), no gene assigned.
- H2O + 4-(phosphonooxy)-L-threonine <=> 4-hydroxy-L-threonine + phosphate in the intracellular. O-Phospho-4-hydroxy-L-threonine phospho-lyase (adding water) (EC 4.2.3.1), encoded by Aave_0152 or Aave_1239.
- 2 H(+) + NADH(2-) + (2S)-2-amino-3-oxo-4-(phosphonatooxy)butanoate <=> 4-(phosphonooxy)-L-threonine + NAD(+) in the intracellular. NAD-dependent threonine 4-phosphate dehydrogenase (EC 1.1.1.262), encoded by Aave_3698 or MetaCyc_GI5W_3743_MONOMER.
- H(+) + NADH(2-) + (R)-3-hydroxy-2-oxo-4-(phosphonatoooxy)butanoate <=> 4-O-phosphonato-D-erythronate(3-) + NAD(+) in the intracellular. 4-phospho-D-erythronate:NAD+ 2-oxidoreductase (EC 1.1.1.290), encoded by MetaCyc_GI5W_3692_MONOMER.
- H2O + D-erythrose 4-phosphate(2-) + NAD(+) <=> 2 H(+) + NADH(2-) + 4-O-phosphonato-D-erythronate(3-) in the intracellular. D-erythrose 4-phosphate:NAD+ oxidoreductase (EC 1.2.1.72), encoded by MetaCyc_GI5W_4650_MONOMER.
- 2-oxoglutarate + 4-(phosphonooxy)-L-threonine <=> (R)-3-hydroxy-2-oxo-4-(phosphonatoooxy)butanoate + L-glutamate in the intracellular. O-Phospho-4-hydroxy-L-threonine:2-oxoglutarate aminotransferase (EC 2.6.1.52), encoded by Aave_3281 or MetaCyc_GI5W_3320_MONOMER.